Pentose and glucuronate interconversion in Polymorphospora rubra

Class: Carbohydrate metabolism. Proteins placed by automatic annotation (unreviewed entries).

Member: glucuronate isomerase (EC 5.3.1.12). Genes: uxaC (Prubr_30550, A0A810N027)
  D-glucuronate = D-fructuronate [RHEA:13049]
  aldehydo-D-galacturonate = keto-D-tagaturonate [RHEA:27702]
